Organism: Jaapia argillacea MUCL 33604. Proteins placed by automatic annotation (unreviewed entries).

Sub-pathway: alpha-D-mannose 1-phosphate from D-fructose 6-phosphate
Step 1 of 2: mannose-6-phosphate isomerase (EC 5.3.1.8). Genes: JAAARDRAFT_135320 (A0A067PW70), JAAARDRAFT_146519 (A0A067QDV3)
  D-mannose 6-phosphate = D-fructose 6-phosphate [RHEA:12356]
Step 2 of 2: phosphomannomutase (EC 5.4.2.8). Genes: JAAARDRAFT_54948 (A0A067QG53)
  alpha-D-mannose 1-phosphate = D-mannose 6-phosphate [RHEA:11140]

Pathway: GDP-alpha-D-mannose biosynthesis (nucleotide-sugar biosynthesis) in Jaapia argillacea MUCL 33604.
